Organism: Mangrovivirga cuniculi. Proteins placed by automatic annotation (unreviewed entries).

Sub-pathway: L-homoserine from L-aspartate
Step 1 of 3: aspartate kinase (EC 2.7.2.4). Genes: DCC35_01540 (A0A4D7JPZ5), DCC35_06335 (A0A4D7JU25)
  L-aspartate + ATP = 4-phospho-L-aspartate + ADP [RHEA:23776]
Step 1 of 3: aspartate kinase (EC 2.7.2.4); homoserine dehydrogenase (EC 1.1.1.3). Genes: DCC35_15220 (A0A4D7JTJ2)
  L-aspartate + ATP = 4-phospho-L-aspartate + ADP [RHEA:23776]
  L-homoserine + NAD(+) = L-aspartate 4-semialdehyde + NADH + H(+) [RHEA:15757]
  L-homoserine + NADP(+) = L-aspartate 4-semialdehyde + NADPH + H(+) [RHEA:15761]
Step 3 of 3: homoserine dehydrogenase (EC 1.1.1.3). Genes: DCC35_19990 (A0A4D7JPZ7)
  L-homoserine + NAD(+) = L-aspartate 4-semialdehyde + NADH + H(+) [RHEA:15757]
  L-homoserine + NADP(+) = L-aspartate 4-semialdehyde + NADPH + H(+) [RHEA:15761]

Sub-pathway: L-methionine from L-homocysteine (MetH route)
Step 1 of 1: methionine synthase (EC 2.1.1.13). Genes: DCC35_09010 (A0A4D7JF80)
  (6S)-5-methyl-5,6,7,8-tetrahydrofolate + L-homocysteine = (6S)-5,6,7,8-tetrahydrofolate + L-methionine [RHEA:11172]

Pathway: L-methionine biosynthesis via de novo pathway (amino-acid biosynthesis) in Mangrovivirga cuniculi.
